Glycosylphosphatidylinositol-anchor biosynthesis in Chlorella sorokiniana

Class: Glycolipid biosynthesis. Proteins placed by automatic annotation (unreviewed entries).

Other members. Genes: C2E21_6042 (A0A2P6TM12), C2E21_5527 (A0A2P6TNP6), C2E21_5023 (A0A2P6TPY6), C2E21_4066 (A0A2P6TTQ8), C2E21_3277 (A0A2P6TVW9), C2E21_2316 (A0A2P6TYL4), C2E21_1869 (A0A2P6U1B8), C2E21_1197 (A0A2P6U2Z8)
